Organism: Populus trichocarpa
Source: MapMan bin assignment (PLAZA 5.0)

Genes assigned to this bin (2):
- LOC127904146 (cytochrome f)
- LOC127904422 (cytochrome f-like)

MapMan bin: Photosynthesis > photophosphorylation > cytochrome b6/f complex > apocytochrome f component PetA
Identifier: 1.1.2.1
Parent bin: Photosynthesis > photophosphorylation > cytochrome b6/f complex
